Glutathione biosynthesis in Nematostella vectensis

Class: Sulfur metabolism. Proteins placed by automatic annotation (unreviewed entries).

Sub-pathway: glutathione from L-cysteine and L-glutamate
Step 1 of 2: glutamate--cysteine ligase (EC 6.3.2.2). Genes: NEMVEDRAFT_v1g180776 (A7RQE0), NEMVEDRAFT_v1g75832 (A7T9J9)
  L-cysteine + L-glutamate + ATP = gamma-L-glutamyl-L-cysteine + ADP + phosphate + H(+) [RHEA:13285]
Step 2 of 2: glutathione synthase (EC 6.3.2.3). Genes: NEMVEDRAFT_v1g130991 (A7STC4)
  gamma-L-glutamyl-L-cysteine + glycine + ATP = glutathione + ADP + phosphate + H(+) [RHEA:13557]

Not placed at a step:
Other members. Genes: NEMVEDRAFT_v1g95571 (A7RWF3)
